# Glycerophospholipid metabolism - Halopseudomonas maritima
KEGG pathway harr00564
Organism: Halopseudomonas maritima (Prokaryotes > Bacteria > other Gammaproteobacteria > Halopseudomonas)
The steps and any description are KEGG's general ones. This genome's genes are matched to them by orthology.
Class: Metabolism > Lipid metabolism

## Phosphatidylethanolamine (PE) biosynthesis, PA => PS => PE (module M00093, complete in this genome)
(1) Phosphatidate => CDP-diacylglycerol. CTP + Phosphatidate <=> Diphosphate + CDP-diacylglycerol (R01799, EC 2.7.7.41). Catalysed by phosphatidate cytidylyltransferase: HV822_11255, HV822_13535.
(2) CDP-diacylglycerol => Phosphatidylserine. CDP-diacylglycerol + L-Serine <=> CMP + Phosphatidylserine (R01800, EC 2.7.8.8). Catalysed by CDP-diacylglycerol---serine O-phosphatidyltransferase: pssA (HV822_11910).
(3) Phosphatidylserine => Phosphatidylethanolamine. Phosphatidylserine <=> Phosphatidylethanolamine + CO2 (R02055, EC 4.1.1.65). Catalysed by phosphatidylserine decarboxylase: asd (HV822_13865).

## Further reactions
sn-Glycero-3-phosphocholine => sn-Glycerol 3-phosphate + Choline. sn-Glycero-3-phosphocholine + H2O <=> Choline + sn-Glycerol 3-phosphate (R01030, EC 3.1.4.46). Catalysed by glycerophosphoryl diester phosphodiesterase: HV822_00440, HV822_16080.
sn-Glycerol 3-phosphate <=> Glycerone phosphate. sn-Glycerol 3-phosphate + NAD+ <=> Glycerone phosphate + NADH + H+ (R00842, EC 1.1.1.94). Catalysed by glycerol-3-phosphate dehydrogenase (NAD(P)+): HV822_16565.
1-Acyl-sn-glycerol 3-phosphate => Phosphatidate. Phosphatidate + CoA <=> 1-Acyl-sn-glycerol 3-phosphate + Acyl-CoA (R02241, EC 2.3.1.51). Catalysed by 1-acyl-sn-glycerol-3-phosphate acyltransferase: HV822_08520, HV822_14860.
sn-Glycerol 3-phosphate <=> Glycerone phosphate. sn-Glycerol 3-phosphate + NADP+ <=> Glycerone phosphate + NADPH + H+ (R00844, EC 1.1.1.94). Catalysed by glycerol-3-phosphate dehydrogenase (NAD(P)+): HV822_16565.
sn-Glycerol 3-phosphate <=> Glycerone phosphate. sn-Glycerol 3-phosphate + FAD <=> Glycerone phosphate + FADH2 (R00848, EC 1.1.5.3). Catalysed by glycerol-3-phosphate dehydrogenase: glpD (HV822_02355).
sn-Glycerol 3-phosphate => 1-Acyl-sn-glycerol 3-phosphate. sn-Glycerol 3-phosphate + Acyl-CoA <=> 1-Acyl-sn-glycerol 3-phosphate + CoA (R00851, EC 2.3.1.15). Catalysed by glycerol-3-phosphate O-acyltransferase: plsB (HV822_13420).
sn-Glycerol 3-phosphate => 1-Acyl-sn-glycerol 3-phosphate. Acyl phosphate + sn-Glycerol 3-phosphate <=> 1-Acyl-sn-glycerol 3-phosphate + Orthophosphate (R12241, EC 2.3.1.275). Catalysed by acyl phosphate:glycerol-3-phosphate acyltransferase: plsY (HV822_11085).
sn-Glycero-3-phosphoethanolamine => Ethanolamine + sn-Glycerol 3-phosphate. sn-Glycero-3-phosphoethanolamine + H2O <=> Ethanolamine + sn-Glycerol 3-phosphate (R01470, EC 3.1.4.46). Catalysed by glycerophosphoryl diester phosphodiesterase: HV822_00440, HV822_16080.
CDP-diacylglycerol => Phosphatidylglycerophosphate. CDP-diacylglycerol + sn-Glycerol 3-phosphate <=> CMP + Phosphatidylglycerophosphate (R01801, EC 2.7.8.5). Catalysed by CDP-diacylglycerol---glycerol-3-phosphate 3-phosphatidyltransferase: pgsA (HV822_18025).
Phosphatidylglycerol => Cardiolipin. 2 Phosphatidylglycerol <=> Cardiolipin + Glycerol (R07390, EC 2.7.8.-). Catalysed by cardiolipin synthase A/B: cls (HV822_00185), HV822_15000.
Phosphatidylglycerol => Cardiolipin. Phosphatidylglycerol + Phosphatidylethanolamine <=> Cardiolipin + Ethanolamine (R11062, EC 2.7.8.-). Catalysed by cardiolipin synthase C: family.

## Other genes on the map
HV822_06755: phosphatidylglycerophosphatase
HV822_00195: phospholipase

## Modules complete in this genome
Phosphatidylethanolamine (PE) biosynthesis, PA => PS => PE (M00093)
